beta-Alanine metabolism in Emticicia oligotrophica DSM 17448
Subsystem of KBase model GCF_000263195.1, a genome-scale metabolic model of Emticicia oligotrophica DSM 17448. It holds 4 reactions and 9 genes.
The model file names no subsystems; reactions are grouped by the subsystem or pathway that their identifiers have in BiGG, VMH, KEGG or MetaCyc, so a group may be only a fragment of its pathway.

- 3-Hydroxypropanoyl-CoA ⇌ H2O + Acrylyl-CoA in the cytosol. 3-Hydroxypropionyl-CoA hydro-lyase (EC 4.2.1.116, 4.2.1.17), encoded by EMTOL_RS17580 and EMTOL_RS06320 and EMTOL_RS11025 and EMTOL_RS18475 and EMTOL_RS08335. KEGG R03045.
- L-Aspartate + H+ → CO2 + beta-Alanine in the cytosol. L-aspartate 1-carboxy-lyase (beta-alanine-forming) (EC 4.1.1.11, 4.1.1.15), encoded by EMTOL_RS02585. KEGG R00489.
- NADH + 2 H+ + beta-Alanine ⇌ H2O + NAD + 3-Aminopropanal in the cytosol. 3-aminopropanal:NAD+ oxidoreductase (EC 1.2.1.-, 1.2.1.19, 1.2.1.3), encoded by EMTOL_RS02630 and EMTOL_RS11950. KEGG R00904.
- ATP + beta-Alanine + Pantoate → PPi + AMP + 2 H+ + PAN in the cytosol. (R)-Pantoate:beta-alanine ligase (AMP-forming) (EC 6.3.2.1), encoded by EMTOL_RS03080. KEGG R02473.

Genes: EMTOL_RS17580, EMTOL_RS06320, EMTOL_RS11025, EMTOL_RS18475, EMTOL_RS08335, EMTOL_RS02585, EMTOL_RS02630, EMTOL_RS11950, EMTOL_RS03080